Terpenoid backbone biosynthesis in Psychrobacter sp. (strain PRwf-1)
Subsystem of Path2Models BMID000000141787, a genome-scale metabolic model of Psychrobacter sp. (strain PRwf-1). It holds 16 reactions and 22 genes.
The model assigns no subsystems; reactions are grouped by the KEGG pathway of their KEGG reaction, so a group may be only a fragment of its pathway. Arrows are two-way because the pipeline did not curate directions.

1. Acetyl-CoA:acetyl-CoA C-acetyltransferase, EC 2.3.1.16, 2.3.1.9
   CoA + acetoacetyl-CoA(4-) ⇌ 2 acetyl-CoA(4-)  (intracellular)
   Genes: PsycPRwf_1186 or PsycPRwf_1390 or PsycPRwf_2011

2. 1-Deoxy-D-xylulose-5-phosphate pyruvate-lyase (carboxylating), EC 2.2.1.7
   H(+) + pyruvate + D-glyceraldehyde 3-phosphate ⇌ CO(2) + 1-deoxy-D-xylulose 5-phosphate(2-)  (intracellular)
   Genes: PsycPRwf_0411 or MetaCyc_GHZF_420_MONOMER

3. 1-Deoxy-D-xylulose-5-phosphate isomeroreductase, EC 1.1.1.267
   H(+) + NADPH + 1-deoxy-D-xylulose 5-phosphate(2-) ⇌ 2-C-methyl-D-erythritol 4-phosphate(2-) + NADP(+)  (intracellular)
   Genes: PsycPRwf_1798 or MetaCyc_GHZF_1831_MONOMER

4. CTP: 2-C-Methyl-D-erythritol 4-phosphate cytidylyltransferase, EC 2.7.7.60
   H(+) + diphosphate(3-) + 4-CDP-2-C-methyl-D-erythritol(2-) ⇌ H(+) + 2-C-methyl-D-erythritol 4-phosphate(2-) + CTP(3-)  (intracellular)
   Genes: PsycPRwf_1662 or MetaCyc_GHZF_1695_MONOMER

5. dimethyallyl diphosphate:NADP+ oxidoreductase, EC 1.17.1.2
   Dimethylallyl diphosphate + H2O + NADP(+) ⇌ H(+) + NADPH + 1-hydroxy-2-methyl-2-(E)-butenyl 4-diphosphate  (intracellular)
   Genes: PsycPRwf_0578 or MetaCyc_GHZF_588_MONOMER

6. (E)-4-hydroxy-3-methylbut-2-en-1-yl-diphosphate:oxidized ferredoxin oxidoreductase (hydrating), EC 1.17.7.1
   H(+) + 2-C-methyl-D-erythritol 2,4-cyclic diphosphate(2-) + 2 reduced ferredoxin ⇌ 2 oxidized ferredoxin + H2O + 1-hydroxy-2-methyl-2-(E)-butenyl 4-diphosphate  (intracellular)
   Genes: PsycPRwf_1902 or MetaCyc_GHZF_1941_MONOMER

7. R08210, EC 1.17.1.2
   Dimethylallyl diphosphate + H2O + NAD(+) ⇌ H(+) + NADH(2-) + 1-hydroxy-2-methyl-2-(E)-butenyl 4-diphosphate  (intracellular)
   Genes: PsycPRwf_0578

8. isopentenyl-diphosphate:NAD(P)+ oxidoreductase, EC 1.17.1.2
   H2O + NADP(+) + Isopentenyl diphosphate ⇌ H(+) + NADPH + 1-hydroxy-2-methyl-2-(E)-butenyl 4-diphosphate  (intracellular)
   Genes: PsycPRwf_0578 or MetaCyc_GHZF_588_MONOMER

9. isopentenyl-diphosphate:NAD+ oxidoreductase, EC 1.17.1.2
   H2O + NAD(+) + Isopentenyl diphosphate ⇌ H(+) + NADH(2-) + 1-hydroxy-2-methyl-2-(E)-butenyl 4-diphosphate  (intracellular)
   Genes: PsycPRwf_0578

10. ATP:4-(Cytidine 5'-diphospho)-2-C-methyl-D-erythritol 2-phosphotransferase, EC 2.7.1.148
   H(+) + 4-CDP-2-C-methyl-D-erythritol 2-phosphate + ADP ⇌ 4-CDP-2-C-methyl-D-erythritol(2-) + ATP  (intracellular)
   Genes: PsycPRwf_2104 or MetaCyc_GHZF_2152_MONOMER

11. 2-Phospho-4-(cytidine 5'-diphospho)-2-C-methyl-D-erythritol CMP-lyase (cyclizing), EC 4.6.1.12
   4-CDP-2-C-methyl-D-erythritol 2-phosphate ⇌ 2-C-methyl-D-erythritol 2,4-cyclic diphosphate(2-) + CMP  (intracellular)
   Genes: PsycPRwf_0962 or MetaCyc_GHZF_980_MONOMER

12. Isopentenyl-diphosphate delta3-delta2-isomerase, EC 5.3.3.2
   Dimethylallyl diphosphate ⇌ Isopentenyl diphosphate  (intracellular)

13. GPPSYN-RXN, EC 2.5.1.1, 2.5.1.10, 2.5.1.29
   Dimethylallyl diphosphate + Isopentenyl diphosphate ⇌ Geranyl diphosphate + diphosphate(3-)  (intracellular)
   Genes: PsycPRwf_2101 or MetaCyc_GHZF_492_MONOMER

14. Geranyl-diphosphate:isopentenyl-diphosphate geranyltrans-transferase, EC 2.5.1.1, 2.5.1.10, 2.5.1.29
   Geranyl diphosphate + Isopentenyl diphosphate ⇌ diphosphate(3-) + Farnesyl diphosphate  (intracellular)
   Genes: PsycPRwf_2101 or MetaCyc_GHZF_492_MONOMER

15. (2E,6E)-farnesyl-diphosphate:isopentenyl-diphosphate cistransferase (adding 8 isopentenyl units), EC 2.5.1.31
   Farnesyl diphosphate + 8 Isopentenyl diphosphate ⇌ 8 diphosphate(3-) + Undecaprenyl diphosphate  (intracellular)
   Genes: PsycPRwf_1800 or MetaCyc_GHZF_1833_MONOMER

16. (2E,6E)-farnesyl-diphosphate:isopentenyl-diphosphate farnesyltranstransferase (adding 5 isopentenyl units), EC 2.5.1.90
   Farnesyl diphosphate + 5 Isopentenyl diphosphate ⇌ 5 diphosphate(3-) + all-trans-Octaprenyl diphosphate  (intracellular)
   Genes: PsycPRwf_0890

Genes: PsycPRwf_1186, PsycPRwf_1390, PsycPRwf_2011, PsycPRwf_0411, MetaCyc_GHZF_420_MONOMER, PsycPRwf_1798, MetaCyc_GHZF_1831_MONOMER, PsycPRwf_1662, MetaCyc_GHZF_1695_MONOMER, PsycPRwf_2104, MetaCyc_GHZF_2152_MONOMER, PsycPRwf_0962, MetaCyc_GHZF_980_MONOMER, PsycPRwf_1902, MetaCyc_GHZF_1941_MONOMER, PsycPRwf_0578, MetaCyc_GHZF_588_MONOMER, PsycPRwf_2101, MetaCyc_GHZF_492_MONOMER, PsycPRwf_1800, MetaCyc_GHZF_1833_MONOMER, PsycPRwf_0890